MapMan bin: Cell wall organisation > cellulose > cellulose synthase complex (CSC) > CSC trafficking > regulatory protein (PATROL1)
Species: Vanilla planifolia
Database: MapMan bin assignment (PLAZA 5.0)
Identifier: 21.1.1.3.2
Parent bin: Cell wall organisation > cellulose > cellulose synthase complex (CSC) > CSC trafficking

Genes assigned to this bin (1):
- HPP92_021195
